Pathway: Mismatch repair - Arvicanthis niloticus (African grass rat)
KEGG pathway anu03430
Organism: Arvicanthis niloticus (African grass rat) (Eukaryotes > Animals > Mammals > Rodents)
Projected from a reference pathway through KEGG orthologs, so not all of it need apply to this organism.
Class: Genetic Information Processing > Replication and repair

Genes
Pold1 (117696394): DNA polymerase delta catalytic subunit [K02327; EC 2.7.7.7]
Pold2 (117712473): DNA polymerase delta subunit 2 isoform X1 [K02328]
Ssbp1 (117720515): single-stranded DNA-binding protein, mitochondrial [K03111]
Pold3 (117697052): DNA polymerase delta subunit 3 isoform X1 [K03504]
117702189: DNA polymerase delta subunit 3-like [K03504]
Pold4 (117714813): DNA polymerase delta subunit 4 isoform X1 [K03505]
Pcna (117704518): proliferating cell nuclear antigen [K04802]
Rpa1 (117711019): replication protein A 70 kDa DNA-binding subunit [K07466]
Mlh1 (117693750): DNA mismatch repair protein Mlh1 isoform X1 [K08734]
Msh2 (117717069): DNA mismatch repair protein Msh2 [K08735]
Msh3 (117700391): DNA mismatch repair protein Msh3 [K08736]
Msh3 (143440245): DNA mismatch repair protein MSH3 [K08736]
Msh6 (117717177): DNA mismatch repair protein Msh6 [K08737]
Mlh3 (117697411): DNA mismatch repair protein MLH3 [K08739]
Rpa2 (117708220): replication protein A 32 kDa subunit [K10739]
Rpa3 (117720682): replication protein A 14 kDa subunit [K10740]
Exo1 (117721793): exonuclease 1 [K10746; EC 3.1.-.-]
Lig1 (117700455): DNA ligase 1 isoform X1 [K10747; EC 6.5.1.1, 6.5.1.6, 6.5.1.7]
Lig1 (143440313): DNA ligase 1 [K10747; EC 6.5.1.1, 6.5.1.6, 6.5.1.7]
Rfc1 (117712592): replication factor C subunit 1 isoform X1 [K10754]
Rfc2 (117697676): replication factor C subunit 2 [K10755]
Rfc4 (117717587): replication factor C subunit 4 [K10755]
Rfc2 (143437870): replication factor C subunit 2/4 [K10755]
Rfc3 (117697637): replication factor C subunit 3 [K10756]
Rfc5 (117698348): replication factor C subunit 5 [K10756]
Rfc5 (143437659): replication factor C subunit 3/5 [K10756]
Rfc3 (143438178): replication factor C subunit 3/5 [K10756]
Pms2 (117698259): DNA mismatch repair protein PMS2 [K10858]
